Pathway: Aminoacyl-tRNA biosynthesis - Pseudolysobacter antarcticus
KEGG pathway xbc00970
Organism: Pseudolysobacter antarcticus (Prokaryotes > Bacteria > other Gammaproteobacteria > Pseudolysobacter)
The steps and any description are KEGG's general ones. This genome's genes are matched to them by orthology.
Only part of this genome's gene assignments is listed here.
Class: Genetic Information Processing > Translation

Reactions:
L-Tyrosine => L-Tyrosyl-tRNA(Tyr). ATP + L-Tyrosine + tRNA(Tyr) <=> AMP + Diphosphate + L-Tyrosyl-tRNA(Tyr) (R02918, EC 6.1.1.1). Catalysed by tyrosyl-tRNA synthetase: ELE36_01470.
L-Alanine => L-Alanyl-tRNA. ATP + L-Alanine + tRNA(Ala) <=> AMP + Diphosphate + L-Alanyl-tRNA (R03038, EC 6.1.1.7). Catalysed by alanyl-tRNA synthetase: alaS (ELE36_11250).
L-Arginine => L-Arginyl-tRNA(Arg). ATP + L-Arginine + tRNA(Arg) <=> AMP + Diphosphate + L-Arginyl-tRNA(Arg) (R03646, EC 6.1.1.19). Catalysed by arginyl-tRNA synthetase: ELE36_01395.
L-Asparagine => L-Asparaginyl-tRNA(Asn). ATP + L-Asparagine + tRNA(Asn) <=> AMP + Diphosphate + L-Asparaginyl-tRNA(Asn) (R03648, EC 6.1.1.22). Catalysed by asparaginyl-tRNA synthetase: ELE36_06395.
L-Asparaginyl-tRNA(Asn) => L-Aspartyl-tRNA(Asn). L-Asparaginyl-tRNA(Asn) + L-Glutamate + Orthophosphate + ADP <=> L-Aspartyl-tRNA(Asn) + L-Glutamine + ATP + H2O (R04212, EC 6.3.5.6). Catalysed by aspartyl-tRNA(Asn)/glutamyl-tRNA(Gln) amidotransferase subunit A: gatA (ELE36_02225); aspartyl-tRNA(Asn)/glutamyl-tRNA(Gln) amidotransferase subunit B: gatB (ELE36_02230); aspartyl-tRNA(Asn)/glutamyl-tRNA(Gln) amidotransferase subunit C: gatC (ELE36_02220).
L-Cysteine => L-Cysteinyl-tRNA(Cys). ATP + L-Cysteine + tRNA(Cys) <=> AMP + Diphosphate + L-Cysteinyl-tRNA(Cys) (R03650, EC 6.1.1.16). Catalysed by cysteinyl-tRNA synthetase: ELE36_07705.
L-Glutamine => Glutaminyl-tRNA. ATP + L-Glutamine + tRNA(Gln) <=> AMP + Diphosphate + Glutaminyl-tRNA (R03652, EC 6.1.1.18). Catalysed by glutaminyl-tRNA synthetase: ELE36_15545.
Glutaminyl-tRNA => L-Glutamyl-tRNA(Gln). Glutaminyl-tRNA + L-Glutamate + Orthophosphate + ADP <=> L-Glutamyl-tRNA(Gln) + L-Glutamine + ATP + H2O (R03905, EC 6.3.5.7). Catalysed by aspartyl-tRNA(Asn)/glutamyl-tRNA(Gln) amidotransferase subunit A: gatA; aspartyl-tRNA(Asn)/glutamyl-tRNA(Gln) amidotransferase subunit B: gatB; aspartyl-tRNA(Asn)/glutamyl-tRNA(Gln) amidotransferase subunit C: gatC.
Glycine => Glycyl-tRNA(Gly). ATP + Glycine + tRNA(Gly) <=> AMP + Diphosphate + Glycyl-tRNA(Gly) (R03654, EC 6.1.1.14). Catalysed by glycyl-tRNA synthetase alpha chain: glyQ (ELE36_00330); glycyl-tRNA synthetase beta chain: ELE36_00325.
L-Histidine => L-Histidyl-tRNA(His). ATP + L-Histidine + tRNA(His) <=> AMP + Diphosphate + L-Histidyl-tRNA(His) (R03655, EC 6.1.1.21). Catalysed by histidyl-tRNA synthetase: ELE36_09820.
L-Isoleucine => L-Isoleucyl-tRNA(Ile). ATP + L-Isoleucine + tRNA(Ile) <=> AMP + Diphosphate + L-Isoleucyl-tRNA(Ile) (R03656, EC 6.1.1.5). Catalysed by isoleucyl-tRNA synthetase: ELE36_11325.
L-Leucine => L-Leucyl-tRNA. ATP + L-Leucine + tRNA(Leu) <=> AMP + Diphosphate + L-Leucyl-tRNA (R03657, EC 6.1.1.4). Catalysed by leucyl-tRNA synthetase: ELE36_06260.
L-Lysine => L-Lysyl-tRNA. ATP + L-Lysine + tRNA(Lys) <=> AMP + Diphosphate + L-Lysyl-tRNA (R03658, EC 6.1.1.6). Catalysed by lysyl-tRNA synthetase, class II: lysS (ELE36_09135).
L-Methionine => L-Methionyl-tRNA. ATP + L-Methionine + tRNA(Met) <=> AMP + Diphosphate + L-Methionyl-tRNA (R03659, EC 6.1.1.10). Catalysed by methionyl-tRNA synthetase: ELE36_14215.
L-Methionyl-tRNA + 10-Formyltetrahydrofolate <=> Tetrahydrofolate + N-Formylmethionyl-tRNA (R03940, EC 2.1.2.9). Catalysed by methionyl-tRNA formyltransferase: ELE36_20025.
L-Phenylalanine => L-Phenylalanyl-tRNA(Phe). ATP + L-Phenylalanine + tRNA(Phe) <=> AMP + Diphosphate + L-Phenylalanyl-tRNA(Phe) (R03660, EC 6.1.1.20). Catalysed by phenylalanyl-tRNA synthetase alpha chain: ELE36_05835; phenylalanyl-tRNA synthetase beta chain: ELE36_05840.
L-Proline => L-Prolyl-tRNA(Pro). ATP + L-Proline + tRNA(Pro) <=> AMP + Diphosphate + L-Prolyl-tRNA(Pro) (R03661, EC 6.1.1.15). Catalysed by prolyl-tRNA synthetase: ELE36_16500.
L-Serine => L-Seryl-tRNA(Ser). ATP + L-Serine + tRNA(Ser) <=> AMP + Diphosphate + L-Seryl-tRNA(Ser) (R03662, EC 6.1.1.11). Catalysed by seryl-tRNA synthetase: ELE36_09250.
L-Threonine => L-Threonyl-tRNA(Thr). ATP + L-Threonine + tRNA(Thr) <=> AMP + Diphosphate + L-Threonyl-tRNA(Thr) (R03663, EC 6.1.1.3). Catalysed by threonyl-tRNA synthetase: thrS (ELE36_05815).
L-Tryptophan => L-Tryptophanyl-tRNA(Trp). ATP + L-Tryptophan + tRNA(Trp) <=> AMP + Diphosphate + L-Tryptophanyl-tRNA(Trp) (R03664, EC 6.1.1.2). Catalysed by tryptophanyl-tRNA synthetase: ELE36_16745.
L-Valine => L-Valyl-tRNA(Val). ATP + L-Valine + tRNA(Val) <=> AMP + Diphosphate + L-Valyl-tRNA(Val) (R03665, EC 6.1.1.9). Catalysed by valyl-tRNA synthetase: ELE36_16440.
L-Aspartate => L-Aspartyl-tRNA(Asp). tRNA(Asp) + L-Aspartate + ATP <=> L-Aspartyl-tRNA(Asp) + Diphosphate + AMP (R05577, EC 6.1.1.12). Catalysed by aspartyl-tRNA synthetase: aspS (ELE36_03950).
L-Glutamate => L-Glutamyl-tRNA(Glu). tRNA(Glu) + L-Glutamate + ATP <=> L-Glutamyl-tRNA(Glu) + Diphosphate + AMP (R05578, EC 6.1.1.17). Catalysed by glutamyl-tRNA synthetase: ELE36_12185.
L-Serine => L-Seryl-tRNA(Sec). ATP + L-Serine + tRNA(Sec) <=> AMP + Diphosphate + L-Seryl-tRNA(Sec) (R08218, EC 6.1.1.11). Catalysed by seryl-tRNA synthetase: ELE36_09250.

Other genes on the map:
ELE36_08975: tRNA-His [K14226]
